Aminoacyl-tRNA biosynthesis in Bipolaris sorokiniana
Subsystem of Bipolaris sorokiniana CarveFungi after stoichiometry correction (JorgeAEP/JorgeEspejel_MasterThesis), a genome-scale metabolic model of Bipolaris sorokiniana. It holds 19 reactions and 19 genes.
The model file names no subsystems; reactions are grouped by the subsystem or pathway that their identifiers have in BiGG, VMH, KEGG or MetaCyc, so a group may be only a fragment of its pathway.

- ATP(4-) + TRNA(Tyr) + L-tyrosine zwitterion => AMP(2-) + diphosphate(3-) + Tyr-tRNA(Tyr) in the cytosol. L-Tyrosine:tRNA(Tyr) ligase (AMP-forming) (6.1.1.1), encoded by XP_007698318.1.
- ATP(4-) + L-methionine zwitterion + TRNA(Met) => AMP(2-) + Met-tRNA(Met) + diphosphate(3-) in the cytosol. L-Methionine:tRNAMet ligase (AMP-forming) (6.1.1.10), encoded by XP_007702398.1.
- ATP(4-) + L-serine zwitterion + TRNA(Ser) => AMP(2-) + diphosphate(3-) + Ser-tRNA(Ser) in the cytosol. L-Serine:tRNA(Ser) ligase (AMP-forming) (6.1.1.11), encoded by XP_007697288.1.
- L-aspartate + ATP(4-) + TRNA(Asp) => AMP(2-) + Asp-tRNA(Asp) + diphosphate(3-) in the cytosol. L-Aspartate:tRNA(Asp) ligase (AMP-forming) (6.1.1.12|6.1.1.23), encoded by XP_007701035.1.
- ATP(4-) + glycine zwitterion + TRNA(Gly) => AMP(2-) + Gly-tRNA(Gly) + diphosphate(3-) in the cytosol. glycine:tRNA(Gly) ligase (AMP-forming) (6.1.1.14), encoded by XP_007696442.1.
- ATP(4-) + L-proline zwitterion + TRNA(Pro) => AMP(2-) + diphosphate(3-) + Pro-tRNA(Pro) in the cytosol. L-proline:tRNA(Pro) ligase (AMP-forming) (6.1.1.15), encoded by XP_007697058.1.
- ATP(4-) + L-cysteine zwitterion + TRNA(Cys) => AMP(2-) + Cys-tRNA(Cys) + diphosphate(3-) in the cytosol. L-Cysteine:tRNA(Cys) ligase (AMP-forming) (6.1.1.16), encoded by XP_007696505.1.
- ATP(4-) + L-glutamine zwitterion + TRNA(Gln) => AMP(2-) + Gln-tRNA(Gln) + diphosphate(3-) in the cytosol. L-Glutamine:tRNA(Gln) ligase (AMP-forming) (6.1.1.18), encoded by XP_007701676.1.
- L-argininium + ATP(4-) + TRNA(Arg) => AMP(2-) + Arg-tRNA(Arg) + diphosphate(3-) in the cytosol. L-Arginine:tRNA(Arg) ligase (AMP-forming) (6.1.1.19), encoded by XP_007698160.1.
- ATP(4-) + TRNA(Trp) + L-tryptophan zwitterion => AMP(2-) + diphosphate(3-) + Trp-tRNA(Trp) in the cytosol. L-Tryptophan -tRNA(Trp) ligase (AMP-forming) (6.1.1.2), encoded by XP_007694388.1.
- ATP(4-) + L-phenylalanine zwitterion + TRNA(Phe) => AMP(2-) + Phe-tRNA(Phe) + diphosphate(3-) in the cytosol. L-Phenylalanine:tRNA(Ala) ligase (AMP-forming) (6.1.1.20), encoded by XP_007703768.1.
- ATP(4-) + L-histidine zwitterion + TRNA(His) => AMP(2-) + His-tRNA(His) + diphosphate(3-) in the cytosol. L-Histidine:tRNA(His) ligase (AMP-forming) (6.1.1.21), encoded by XP_007698514.1.
- L-asparagine zwitterion + ATP(4-) + TRNA(Asn) => AMP(2-) + Asn-tRNA(Asn) + diphosphate(3-) in the cytosol. L-Asparagine:tRNA(Asn) ligase (AMP-forming) (6.1.1.22), encoded by XP_007696315.1.
- ATP(4-) + L-threonine zwitterion + TRNA(Thr) => AMP(2-) + diphosphate(3-) + Thr-tRNA(Thr) in the cytosol. L-Threonine:tRNA(Thr) ligase (AMP-forming) (6.1.1.3), encoded by XP_007695575.1.
- ATP(4-) + L-leucine zwitterion + TRNA(Leu) => AMP(2-) + Leu-tRNA(Leu) + diphosphate(3-) in the cytosol. L-Leucine:tRNA(Leu) ligase (AMP-forming) (6.1.1.4), encoded by XP_007705046.1.
- ATP(4-) + L-isoleucine zwitterion + TRNA(Ile) => AMP(2-) + Ile-tRNA(Ile) + diphosphate(3-) in the cytosol. L-Isoleucine:tRNA(Ile) ligase (AMP-forming) (6.1.1.5), encoded by XP_007703992.1.
- ATP(4-) + L-lysinium + TRNA(Lys) => AMP(2-) + Lys-tRNA(Lys) + diphosphate(3-) in the cytosol. L-lysine:tRNALys ligase (AMP-forming) (6.1.1.6), encoded by XP_007700150.1.
- L-alanine zwitterion + ATP(4-) + TRNA(Ala) => Ala-tRNA(Ala) + AMP(2-) + diphosphate(3-) in the cytosol. L-Alanine:tRNA(Ala) ligase (AMP-forming) (6.1.1.7), encoded by XP_007696730.1.
- ATP(4-) + TRNA(Val) + L-valine zwitterion => AMP(2-) + diphosphate(3-) + Val-tRNA(Val) in the cytosol. L-Valine:tRNAVal ligase (AMP-forming) (6.1.1.9), encoded by XP_007701402.1.